Organism: Yoonia ponticola. Proteins placed by automatic annotation (unreviewed entries).

Sub-pathway: IMP from hypoxanthine
Step 1 of 1: hypoxanthine phosphoribosyltransferase (EC 2.4.2.8). Genes: FHS72_001519 (A0A7W9BK39)
  IMP + diphosphate = hypoxanthine + 5-phospho-alpha-D-ribose 1-diphosphate [RHEA:17973]
  GMP + diphosphate = guanine + 5-phospho-alpha-D-ribose 1-diphosphate [RHEA:25424]

Pathway: IMP biosynthesis via salvage pathway (purine metabolism) in Yoonia ponticola.
